Organism: Cardamine hirsuta
Source: MapMan bin assignment (PLAZA 5.0)

Genes assigned to this bin (3):
- CARHR203130
- CARHR113420
- CARHR113430

MapMan bin: Lipid metabolism > fatty acid biosynthesis > plastidial fatty acid synthase (ptFAS) system > hydroxyacyl-ACP dehydratase (ptHD)
Identifier: 5.1.4.3
Parent bin: Lipid metabolism > fatty acid biosynthesis > plastidial fatty acid synthase (ptFAS) system
